Reactions with no subsystem in Rhizobium oryziradicis N19
Subsystem of EMBL GEMs Rhizobium oryziradicis N19, a genome-scale metabolic model of Rhizobium oryziradicis N19. It holds 14 reactions and 12 genes.

1. Alcohol dehydrogenase (propanol), EC 1.1.1.202
   NAD+ + 1-Propanol ⇌ H+ + NADH + Propanal  (cytosol)
   Genes: WP_075639980.1

2. Cystathionine b synthase
   L-Homocysteine + L-Serine → H2O + L Cystathionine  (cytosol)
   Genes: WP_075641675.1

3. Cystathionine g lyase
   H2O + L Cystathionine → 2-Oxobutanoate + L-Cysteine + Ammonium  (cytosol)

4. SCYSSL
   2 Reduced glutathione + S-Sulfo-L-cysteine ⇌ L-Cysteine + Oxidized glutathione + H+ + Sulfite  (cytosol)

5. Biomass reaction
   0.000215957 10-Formyltetrahydrofolate + 0.497466 L-Alanine + 0.000215957 S-Adenosyl-L-methionine + 0.286451 L-Arginine + 0.233442 L-Asparagine + 0.233442 L-Aspartate + 52.4155 ATP + 0.00504062 Calcium + 0.00504062 Chloride + 0.000557809 CoA + 9.68419e-05 Co2+ + 0.129292 CTP + 0.000686609 Cu2+ + 0.0886878 L-Cysteine + 0.0253397 DATP + 0.0261638 DCTP + 0.0261638 DGTP + 0.0253397 DTTP + 0.000215957 FAD + 0.00650293 Fe2+ + 0.00756142 Fe3+ + 0.254849 L-Glutamine + 0.254849 L-Glutamate + 0.59329 Glycine + 0.208303 GTP + 47.0666 H2O + 0.0917461 L-Histidine + 0.281354 L-Isoleucine + 0.189029 Potassium + 0.436303 L-Leucine + 0.332324 L-Lysine + 0.148832 L-Methionine + 0.00840103 Magnesium + 0.000215957 5,10-Methylenetetrahydrofolate + 0.000669178 Mn2+ + 9.68419e-05 Menaquinol 8 + 0.00177318 NAD+ + 0.000432883 NADP+ + 0.179414 L-Phenylalanine + 0.214074 L-Proline + 0.000215957 Pyridoxal 5'-phosphate + 0.000215957 Riboflavin + 0.208977 L-Serine + 0.004201 Sulfate + 0.000215957 5,6,7,8-Tetrahydrofolate + 0.000215957 Thiamine diphosphate + 0.245675 L-Threonine + 0.0550478 L-Tryptophan + 0.133541 L-Tyrosine + 0.0968419 Undecaprenyl-diphospho-N-acetylmuramoyl-(N-acetylglucosamine)-L-ala-D-glu-meso-2,6-diaminopimeloyl-D-ala-D-ala + 0.139553 UTP + 0.409798 L-Valine + 0.000330231 Zinc → 52.2462 ADP + 52.2462 H+ + 52.242 Phosphate + 0.749462 Diphosphate  (cytosol)

6. Glutaredoxin reductase, EC 1.8.4.2
   Glutaredoxin (oxidized) + 2 Reduced glutathione → Glutaredoxin (reduced) + Oxidized glutathione  (cytosol)
   Genes: WP_075640693.1 or WP_075641586.1

7. Glutathione peroxidase
   Oxidized glutathione + 2 H2O ⇌ 2 Reduced glutathione + Hydrogen peroxide  (extracellular space)
   Genes: WP_075639870.1

8. 3 hydroxyacyl CoA dehydrogenase  acetoacetyl CoA
   Acetoacetyl-CoA + H+ + NADH ⇌ NAD+ + S 3 Hydroxybutyryl CoA  (cytosol)
   Genes: WP_075641565.1

9. 3 hydroxyacyl CoA dehydratase  3 hydroxybutanoyl CoA
   S 3 Hydroxybutyryl CoA ⇌ Crotonoyl-CoA + H2O  (cytosol)
   Genes: WP_075640988.1

10. Acetohydroxy acid isomeroreductase, EC 1.1.1.86
   (S)-2-Acetolactate + H+ + NADPH → (R)-2,3-Dihydroxy-3-methylbutanoate + NADP+  (cytosol)
   Genes: WP_075640102.1

11. 3-ketoacyl-CoA thiolase, EC 2.3.1.9
   3-Oxohexanoyl-CoA + CoA → Acetyl-CoA + Butanoyl-CoA  (cytosol)
   Genes: WP_075637550.1

12. Phosphoglycerate kinase
   3-Phospho-D-glyceroyl phosphate + ADP ⇌ 3-Phospho-D-glycerate + ATP  (cytosol)
   Genes: WP_075639604.1

13. Succinyldiaminopimelate transaminase, EC 2.6.1.17
   L-Glutamate + N-Succinyl-2-L-amino-6-oxoheptanedioate → 2-Oxoglutarate + N-Succinyl-LL-2,6-diaminoheptanedioate  (cytosol)
   Genes: WP_075639035.1

14. Xylose isomerase, EC 5.3.1.5
   D-Fructose → D-Glucose  (cytosol)
   Genes: WP_075637843.1

Genes: WP_075639980.1, WP_075641675.1, WP_075640988.1, WP_075640693.1, WP_075641586.1, WP_075639870.1, WP_075641565.1, WP_075640102.1, WP_075637550.1, WP_075639604.1, WP_075639035.1, WP_075637843.1